UDP-alpha-D-xylose biosynthesis in Branchiostoma lanceolatum

Class: Nucleotide-sugar biosynthesis. Proteins placed by automatic annotation (unreviewed entries).

Sub-pathway: UDP-alpha-D-xylose from UDP-alpha-D-glucuronate
Step 1 of 1: UDP-glucuronate decarboxylase (EC 4.1.1.35). Genes: UXS1 (BLAG_LOCUS7095, A0A8J9YZK8)
  UDP-alpha-D-glucuronate + H(+) = UDP-alpha-D-xylose + CO2 [RHEA:23916]
